# Bacterial invasion of epithelial cells - Aphis gossypii (cotton aphid)
KEGG pathway ags05100
Organism: Aphis gossypii (cotton aphid) (Eukaryotes > Animals > Insects > other Insecta)
Derived from the reference map by orthology, which does not show that the pathway is active here.
Class: Human Diseases > Infectious disease: bacterial

## Interactions and regulation (reference wiring, genes placed by orthology)
- arm/114123614 [CTNNB1] is linked to alpha-Cat (relation type not given).
- Src64B activates Cortactin and Fak.
- Cortactin activates 114128827 [DNM1_3]/126554626 [DNM1_3].
- mys activates Ilk.
- Ilk phosphorylates 114123447 [PXN].
- 114123447 [PXN] activates 114121443 [ACTB_G1] group (114121443 [ACTB_G1], 114122758 [ACTB_G1], 114131591 [ACTB_G1], 114132557 [ACTB_G1]).
- Pi3K92E/114129704 [PIK3R1_2_3] activates Cdc42.
- Cdc42 activates 114131352 [WASL].
- 114131352 [WASL] activates Arp2 group (Arp2, Arp3, Arpc5, Arpc4, Arpc3A, Arpc1, Arpc2).
- Arp2 group activates 114121443 [ACTB_G1] group.
- Crk activates mbc.
- mbc activates Mtl/114119852 [RAC1]/114128170 [RAC1].
- Ced-12 activates mbc.
- 114127766 [RHOA]/114130270 [RHOA] activates 114121443 [ACTB_G1] group.
- Vinc activates 114121443 [ACTB_G1] group.

## Genes
- 114123614: armadillo segment polarity protein-like [K02105]
- arm (114123615): armadillo segment polarity protein isoform X1 [K02105]
- alpha-Cat (114129554): catenin alpha isoform X1 [K05691]
- 114129704: phosphatidylinositol 3-kinase regulatory subunit gamma-like [K02649]
- Pi3K92E (114130020): phosphatidylinositol 4,5-bisphosphate 3-kinase catalytic subunit delta isoform [K00922; EC 2.7.1.153]
- Crk (114128960): adapter molecule Crk [K04438]
- mbc (114125314): dedicator of cytokinesis protein 1 isoform X1 [K13708]
- Cdc42 (114126895): cdc42 homolog [K04393]
- 114119852: ras-related protein Rac1 [K04392]
- Mtl (114121823): ras-related C3 botulinum toxin substrate 1 [K04392]
- 114128170: ras-like GTP-binding protein RhoL [K04392]
- 114131352: actin nucleation-promoting factor WASL-like [K23612]
- Arp2 (114127911): actin-related protein 2 [K17260]
- Arp3 (114124780): actin-related protein 3 [K18584]
- Arpc1 (114122362): actin-related protein 2/3 complex subunit 1A [K05757]
- Arpc2 (114128533): probable actin-related protein 2/3 complex subunit 2 [K05758]
- Arpc3A (114131560): actin-related protein 2/3 complex subunit 3 isoform X1 [K05756]
- Arpc4 (114131661): actin-related protein 2/3 complex subunit 4 [K05755]
- Arpc5 (114133007): actin-related protein 2/3 complex subunit 5-B [K05754]
- 114121443: actin, muscle-like [K05692]
- 114122758: actin, muscle [K05692]
- 114131591: actin-42A-like [K05692]
- 114132557: actin-5C [K05692]
- Septin1 (114132210): septin-1 [K16942]
- Septin2 (114126136): septin-2 [K16939]
- Cbl (114127579): E3 ubiquitin-protein ligase CBL-B [K04707; EC 2.3.2.27]
- Shc (114121289): SHC-transforming protein 1 [K06279]
- 114128827: dynamin isoform X1 [K01528; EC 3.6.5.5]
- 126554626: dynamin-like isoform X1 [K01528; EC 3.6.5.5]
- Chc (114125476): clathrin heavy chain [K04646]
- Cortactin (114129822): src substrate protein p85 [K06106]
- Src64B (114131361): tyrosine-protein kinase Src64B [K05704; EC 2.7.10.2]
- Fak (114130920): focal adhesion kinase 1 isoform X4 [K05725; EC 2.7.10.2]
- 114123447: paxillin-like isoform X1 [K05760]
- mys (114124922): integrin beta-PS [K05719]
- Ilk (114132415): integrin-linked protein kinase [K06272; EC 2.7.11.1]
- PolZ2 (114120481): mitotic spindle assembly checkpoint protein MAD2B [K13728]
- Ced-12 (114127451): engulfment and cell motility protein 1 [K12366]
- 114127766: ras-like GTP-binding protein Rho1 [K04513]
- 114130270: uncharacterized protein LOC114130270 [K04513]
- Vinc (114123020): vinculin [K05700]
